S-adenosyl-L-methionine biosynthesis in Actinomadura macrotermitis

Class: Amino-acid biosynthesis. Proteins placed by automatic annotation (unreviewed entries).

Sub-pathway: S-adenosyl-L-methionine from L-methionine
Step 1 of 1: methionine adenosyltransferase (EC 2.5.1.6). Genes: metK (ACRB68_04410, A0A7K0BMM1)
  L-methionine + ATP + H2O = S-adenosyl-L-methionine + phosphate + diphosphate [RHEA:21080]
